A KEGG organism pathway
Organism: Bacillus tropicus (Prokaryotes > Bacteria > Bacilli > Bacillus)
Projected from a reference pathway through KEGG orthologs, so not all of it need apply to this organism.
Only part of this genome's gene assignments is listed here.

## Reactions
  Parathion => Paraoxon. Parathion + [Reduced NADPH---hemoprotein reductase] + Oxygen <=> Paraoxon + [Oxidized NADPH---hemoprotein reductase] + Sulfur + H2O (R05259, EC 1.14.14.1). Catalysed by cytochrome P450 / NADPH-cytochrome P450 reductase: cypD (FJR70_03215).
  Benzamide => Benzoate. Benzamide + H2O <=> Benzoate + Ammonia (R05590, EC 3.5.1.4). Catalysed by amidase: FJR70_02040, FJR70_06270, FJR70_09285.
  3-Hydroxy-5-oxohexanoate => 3-Hydroxy-5-oxohexanoyl-CoA. 3-Hydroxy-5-oxohexanoate + Acetyl-CoA <=> 3-Hydroxy-5-oxohexanoyl-CoA + Acetate (R07832, EC 2.8.3.8). Catalysed by acetate CoA/acetoacetate CoA-transferase alpha subunit: atoD (FJR70_08170); acetate CoA/acetoacetate CoA-transferase beta subunit: FJR70_08165.

The pathway described above: Aminobenzoate degradation - Bacillus tropicus
KEGG pathway btro00627
Class: Metabolism > Xenobiotics biodegradation and metabolism
